Bacterial chemotaxis - Paracoccus alcaliphilus
KEGG pathway palp02030
Organism: Paracoccus alcaliphilus (Prokaryotes > Bacteria > Alphaproteobacteria > Paracoccus)
Derived from the reference map by orthology, which does not show that the pathway is active here.
Class: Cellular Processes > Cell motility

Chemotaxis is the process by which cells sense chemical gradients in their environment and then move towards more favorable conditions. In chemotaxis, events at the receptors control autophosphorylation of the CheA histidine kinase, and the phosphohistidine is the substrate for the response regulator CheY, which catalyzes the transfer of the phosphoryl group to a conserved aspartate. The resulting CheY-P can interact with the switch mechanism in the motor. This interaction causes a change in behavior, such as in direction or speed of rotation of flagella.

Interactions and regulation (reference wiring, genes placed by orthology):
- JHW40_15715 [fliG] acts indirectly on the complex of motA + JHW40_08005 [motB]/JHW40_11590 [motB].
- D-Ribose activates JHW40_08350 [rbsB]/JHW40_14155 [rbsB]/JHW40_20805 [rbsB].

Genes:
- JHW40_15715: flagellar motor switch protein FliG [K02410]
- motA (JHW40_07495): flagellar motor stator protein MotA [K02556]
- JHW40_08005: OmpA family protein [K02557]
- JHW40_11590: peptidoglycan -binding protein [K02557]
- JHW40_08350: sugar ABC transporter substrate-binding protein [K10439]
- JHW40_14155: ABC transporter substrate-binding protein [K10439]
- JHW40_20805: ABC transporter substrate-binding protein [K10439]
